# Cell wall organisation > lignin > monolignol biosynthesis > p-coumaroyl shikimate/quinate 3'-hydroxylase (C3'H)

Organism: Zea mays
Source: MapMan bin assignment (MapMan store resource 537)

Genes assigned to this bin (2):
- LOC100191539 (putative cytochrome P450 superfamily protein)
- LOC100274274 (putative cytochrome P450 superfamily protein)

Identifier: 21.6.1.2
Parent bin: Cell wall organisation > lignin > monolignol biosynthesis
